Phytohormone action > abscisic acid > perception and signalling > perception modulator (SOAR)
Malus domestica, MapMan bin assignment (PLAZA 5.0)

Identifier: 11.1.2.7
Parent bin: Phytohormone action > abscisic acid > perception and signalling

Genes assigned to this bin (1):
- MD08G1137400
